One subsystem of EMBL GEMs Mycobacterium wolinskyi ATCC 700010, a genome-scale metabolic model of Mycobacterium wolinskyi ATCC 700010: 3 reactions and 3 genes.
The model file names no subsystems; reactions are grouped by the subsystem or pathway that their identifiers have in BiGG, VMH, KEGG or MetaCyc, so a group may be only a fragment of its pathway.

1. Murein D,D-carboxypeptidase (murein5p3p) (periplasm), EC 3.4.16.4
   H2O + Two linked disacharide pentapeptide and tripeptide murein units (uncrosslinked, middle of chain) -> D-Alanine + Two linked disacharide tetrapeptide and tripeptide murein units (uncrosslinked, middle of chain)  (periplasm)
   Genes: WP_085143294.1

2. Murein polymerizing transglycosylase
   2 Undecaprenyl-diphospho-N-acetylmuramoyl-(N-acetylglucosamine)-L-ala-D-glu-meso-2,6-diaminopimeloyl-D-ala-D-ala [cytosol] -> 2 H+ [cytosol] + 2 Undecaprenyl diphosphate [cytosol] + Two linked disacharide pentapeptide murein units (uncrosslinked, middle of chain) [periplasm]
   Genes: WP_085143571.1

3. Murein crosslinking transpeptidase 1B:(A2pm->A2pm) (periplasm)
   Two linked disacharide pentapeptide murein units (uncrosslinked, middle of chain) -> D-Alanyl-D-alanine + Two disacharide linked murein units, pentapeptide corsslinked tripeptide (A2pm->A2pm) (middle of chain)  (periplasm)
   Genes: WP_067849835.1

Genes: WP_067849835.1, WP_085143294.1, WP_085143571.1

Subsystem: Murein Biosynthesis